A KEGG organism pathway
Organism: Streptomyces scabiei (Prokaryotes > Bacteria > Actinomycetota > Streptomyces)
Projected from a reference pathway through KEGG orthologs, so not all of it need apply to this organism.

## Reaction sequence 1 (genes listed for only part of it)
(1) L-Lysine => 5-Aminopentanamide. L-Lysine + Oxygen <=> 5-Aminopentanamide + CO2 + H2O (R00449, EC 1.13.12.2). Catalysed by lysine 2-monooxygenase: SCAB_75511.
(2) 5-Aminopentanamide => 5-Aminopentanoate. 5-Aminopentanamide + H2O <=> 5-Aminopentanoate + Ammonia (R02273, EC 3.5.1.30). Catalysed by 5-aminopentanamidase: SCAB_75501.
(3) 5-Aminopentanoate <=> 5-Oxopentanoate. 5-Aminopentanoate + 2-Oxoglutarate <=> 5-Oxopentanoate + L-Glutamate (R02274, EC 2.6.1.48). Catalysed by 4-aminobutyrate aminotransferase / (S)-3-amino-2-methylpropionate transaminase / 5-aminovalerate transaminase: gabT (SCAB_25691).
(4) 5-Oxopentanoate <=> Glutarate. 5-Oxopentanoate + NAD+ + H2O <=> Glutarate + NADH + H+ (R02401, EC 1.2.1.20). Catalysed by succinate-semialdehyde dehydrogenase / glutarate-semialdehyde dehydrogenase: gabD (SCAB_79331), SCAB_78661, SCAB_36091.
(5) Glutarate + 2-Oxoglutarate => (S)-2-Hydroxyglutarate + Succinate. Reaction R12216. No gene is listed for this step.
(6) (S)-2-Hydroxyglutarate => 2-Oxoglutarate. (S)-2-Hydroxyglutarate + Quinone <=> 2-Oxoglutarate + Hydroquinone (R12217, EC 1.1.5.13). Catalysed by (S)-2-hydroxyglutarate dehydrogenase: SCAB_49061.
(7) From the product of step 4: Glutarate => Glutaryl-CoA. Reaction R13035. No gene is listed for this step.
(8) Glutaryl-CoA => Crotonoyl-CoA. Glutaryl-CoA + Electron-transferring flavoprotein <=> Crotonoyl-CoA + Reduced electron-transferring flavoprotein + CO2 (R02488, EC 1.3.8.6). Catalysed by glutaryl-CoA dehydrogenase: SCAB_72171.
(9) Crotonoyl-CoA => (S)-3-Hydroxybutanoyl-CoA. (S)-3-Hydroxybutanoyl-CoA <=> Crotonoyl-CoA + H2O (R03026, EC 4.2.1.17). Catalysed by enoyl-CoA hydratase: SCAB_27801; 3-hydroxyacyl-CoA dehydrogenase / enoyl-CoA hydratase / 3-hydroxybutyryl-CoA epimerase: fadB1 (SCAB_13351).
(10) (S)-3-Hydroxybutanoyl-CoA <=> Acetoacetyl-CoA. (S)-3-Hydroxybutanoyl-CoA + NAD+ <=> Acetoacetyl-CoA + NADH + H+ (R01975, EC 1.1.1.35). Catalysed by 3-hydroxyacyl-CoA dehydrogenase / enoyl-CoA hydratase / 3-hydroxybutyryl-CoA epimerase: fadB1.
(11) Acetoacetyl-CoA => Acetyl-CoA. 2 Acetyl-CoA <=> CoA + Acetoacetyl-CoA (R00238, EC 2.3.1.9). Catalysed by acetyl-CoA C-acetyltransferase: fadA2 (SCAB_54571), ltp3 (SCAB_84931), SCAB_68691, fadA4 (SCAB_13361), SCAB_65321, fadA (SCAB_28481).

## Further reactions
Enzyme N6-(dihydrolipoyl)lysine => Enzyme N6-(lipoyl)lysine. Enzyme N6-(dihydrolipoyl)lysine + NAD+ <=> Enzyme N6-(lipoyl)lysine + NADH + H+ (R07618, EC 1.8.1.4). Catalysed by dihydrolipoyl dehydrogenase: SCAB_67061.
L-Lysine => N6-(L-1,3-Dicarboxypropyl)-L-lysine. N6-(L-1,3-Dicarboxypropyl)-L-lysine + NAD+ + H2O <=> L-Lysine + 2-Oxoglutarate + NADH + H+ (R00715, EC 1.5.1.7). Catalysed by saccharopine dehydrogenase (NAD+, L-lysine forming): SCAB_15871.
4-Trimethylammoniobutanal => 4-Trimethylammoniobutanoate. 4-Trimethylammoniobutanal + NAD+ + H2O <=> 4-Trimethylammoniobutanoate + NADH + H+ (R03283, EC 1.2.1.3). Catalysed by aldehyde dehydrogenase (NAD+): SCAB_39931, SCAB_72631, SCAB_34751, SCAB_65401, SCAB_81101.

Name of this pathway: Lysine degradation - Streptomyces scabiei
KEGG pathway scb00310
Class: Metabolism > Amino acid metabolism
